FAD biosynthesis in Mycolicibacterium flavescens

Class: Cofactor biosynthesis. Proteins placed by automatic annotation (unreviewed entries).

Sub-pathway: FAD from FMN
Step 1 of 1: FAD synthase (EC 2.7.7.2); riboflavin kinase (EC 2.7.1.26). Genes: BHQ18_23940 (A0A1E3RD98)
  FMN + ATP + H(+) = FAD + diphosphate [RHEA:17237]
  riboflavin + ATP = FMN + ADP + H(+) [RHEA:14357]
